Organism: Halopseudomonas yangmingensis. Proteins placed by automatic annotation (unreviewed entries).

Sub-pathway: ADP-L-glycero-beta-D-manno-heptose from D-glycero-beta-D-manno-heptose 7-phosphate
Step 1 of 4: D-glycero-beta-D-manno-heptose-7-phosphate kinase (EC 2.7.1.167); D-glycero-beta-D-manno-heptose 1-phosphate adenylyltransferase (EC 2.7.7.70). Genes: hldE (SAMN05216217_11245, A0A1I4T0H4)
  D-glycero-beta-D-manno-heptose 7-phosphate + ATP = D-glycero-beta-D-manno-heptose 1,7-bisphosphate + ADP + H(+) [RHEA:27473]
  D-glycero-beta-D-manno-heptose 1-phosphate + ATP + H(+) = ADP-D-glycero-beta-D-manno-heptose + diphosphate [RHEA:27465]

Pathway: ADP-L-glycero-beta-D-manno-heptose biosynthesis (nucleotide-sugar biosynthesis) in Halopseudomonas yangmingensis.
